[NiFe] hydrogenase maturation in Yersinia ruckeri

Class: Protein modification. Proteins placed by automatic annotation (unreviewed entries).

Member. Genes: hydA (NCTC10476_00582, A0A380QL59)
  C-terminal L-cysteinyl-[HypE protein] + carbamoyl phosphate + ATP + H2O = C-terminal S-carboxamide-L-cysteinyl-[HypE protein] + AMP + phosphate + diphosphate + H(+) [RHEA:55636]
